Organism: Berryella wangjianweii. Proteins placed by automatic annotation (unreviewed entries).

Sub-pathway: 1-deoxy-D-xylulose 5-phosphate from D-glyceraldehyde 3-phosphate and pyruvate
Step 1 of 1: 1-deoxy-D-xylulose-5-phosphate synthase (EC 2.2.1.7). Genes: dxs (HLV38_05855, A0A6M8J717)
  D-glyceraldehyde 3-phosphate + pyruvate + H(+) = 1-deoxy-D-xylulose 5-phosphate + CO2 [RHEA:12605]

Pathway: 1-deoxy-D-xylulose 5-phosphate biosynthesis (metabolic intermediate biosynthesis) in Berryella wangjianweii.
